Organism: Thiorhodococcus minor. Proteins placed by automatic annotation (unreviewed entries).

Sub-pathway: phenylpyruvate from prephenate
Step 1 of 1: prephenate dehydratase (EC 4.2.1.51); chorismate mutase (EC 5.4.99.5). Genes: pheA (G3446_17980, A0A6M0K1X9)
  prephenate + H(+) = 3-phenylpyruvate + CO2 + H2O [RHEA:21648]
  chorismate = prephenate [RHEA:13897]

Pathway: L-phenylalanine biosynthesis (amino-acid biosynthesis) in Thiorhodococcus minor.
